L-alanine biosynthesis III

Organism: Ricinus communis
Source: CastorbeanCyc enzyme list, placed on PMN pathways by enzyme name (computationally predicted pathway/genome database)

Identifier: PWY0-1021
Pathway class: L-alanine Biosynthesis
Evidence in the reference record: experimental

Summary (from the reference record of this pathway):
General background: The formation of alanine, one of the most abundant amino acids in plants can be synthesized in plants via two pathways; the formation of alanine from pyruvate (see L-alanine biosynthesis II) and the usage of L-cysteine as a substrate to produce L-alanine and elemental sulfur (this pathway). The enzyme catalyzing the latter, i.e. cysteine desulfurases are essential enzymes which have been found to be required in all living organisms for the synthesis of iron-sulfur (Fe-S) clusters (for review see [PMID 15951221]). Beside the formation of those Fe-S clusters the cysteine desulfurases are involved in a number of more unspecific functions through their sulfur transferase activity. Most notably is their involvement in the PWY-5354-ARA and superpathway of thiamine diphosphate biosynthesis I which constitute cofactors essential for numerous reactions in plants (e.g. [PMID 11578927] as well as their participation in photosynthetic processes About the pathway: Arabidopsis thaliana contains two cysteine desulfurases located in mitochondria and chloroplasts. The plastidic cysteine desulfurase, i.e. NFS2 (AT1G08490) has been investigated in some detail revealing the involvement of the enzyme in Fe-S cluster biosynthesis and/or Selenium metabolism [PMID 12033984] [PMID 12427997]. The mitochondrial form of cysteine desulfurase, i.e. NFS1 (AT5G65720) has been discussed as a proof for the existence of a conserved Fe/S-cluster biosynthesis in mitochondria which is probably linked to intracellular iron homeostasis [PMID 11158531]. Proteins involved in the sulfur (SUF) protein-mediated Fe-S cluster biogenesis such as AtSufE have been shown to induce both the mitochondrial and the plastidic form of cysteine desulfursase [PMID 16437155]. Silencing of the plastidic cysteine desulfurase did not influence the mitochondrial form corroborating the finding that mitochondria and chloroplasts have separate, crucial cysteine desulfurases and Fe-S cluster assembly mechanisms [PMID 17372218].

Reaction steps:
1. L-cysteine + an [L-cysteine desulfurase]-L-cysteine <=> L-alanine + an [L-cysteine desulfurase]-S-sulfanyl-L-cysteine (EC 2.8.1.7; RXN0-308)
   enzyme: L-cysteine:[protein cysteine] sulfurtransferase, encoded by 28830.T000005, 30136.T000034, 30169.T000233, 29772.T000011, 29785.T000022, 32862.T000001, 27653.T000001

Genes (7): 28830.T000005, 30136.T000034, 30169.T000233, 29772.T000011, 29785.T000022, 32862.T000001, 27653.T000001
